Glycolysis in Cyclobacterium marinum DSM 745
Subsystem of EMBL GEMs Cyclobacterium marinum DSM 745, a genome-scale metabolic model of Cyclobacterium marinum DSM 745. It holds 3 reactions and 3 genes.
The model file names no subsystems; reactions are grouped by the subsystem or pathway that their identifiers have in BiGG, VMH, KEGG or MetaCyc, so a group may be only a fragment of its pathway.

1. Dehydrogluconokinase (2DHGLCK), EC 2.7.1.13
   ATP + 2 H+ + 2-Dehydro-D-gluconate → ADP + 6-Phospho-2-dehydro-D-gluconate  (cytosol)

2. Phosphogluconate 2 dehydrogenase (PGLCNDH), EC 1.1.1.43
   NADPH + 6-Phospho-2-dehydro-D-gluconate ⇌ 6-Phospho-D-gluconate + 2 H+ + NADP+  (cytosol)
   Genes: WP_014018903.1

3. GADktpp, EC 1.1.99.3
   FAD [cytosol] + D-Gluconate [periplasm] ⇌ FADH2 [cytosol] + 2-Dehydro-D-gluconate [periplasm]
   Genes: WP_014019933.1 and WP_014022234.1